One subsystem of AGORA2 Staphylococcus saprophyticus subsp saprophyticus KACC 16562, a genome-scale metabolic model of Staphylococcus saprophyticus subsp saprophyticus KACC 16562, version 2.01: 72 reactions and 47 genes.

1. dTDP-4-amino-4,6-dideoxy-D-glucose ammonia-lyase(dTDP-3-oxo-4,6-dideoxy-D-glucose-forming)
   dTDP-4-amino-4,6-dideoxy-D-galactose <=> dTDP-3-oxo-4,6-dideoxy-D-glucose + Ammonium  (cytosol)
   Genes: WP_002484137.1 or SSME_RS11510

2. R07384
   CMP + 2 proton + Plasmenylethanolamine <=> 1-Alkenyl-2-acylglycerol + CDP-ethanolamine(1-)  (cytosol)
   Genes: WP_037538575.1 or SSME_RS08470
   MetaNetX MNXR17268

3. CDP-glycerol polyglycerophosphate glycerophosphotransferase
   N-Acetyl-beta-D-mannosaminyl-1,4-N-acetyl-D- glucosaminyldiphosphoundecaprenol + 45 CDPglycerol <=> 45 CMP + 45 proton + Prenol-45n teichoic acid  (cytosol)
   Genes: unknown gene and SSME_RS10925
   MetaNetX MNXR28650

4. D-alanine-polyphosphoribitol ligase
   45 D-alanine + 45 ATP + Prenol-45n teichoic acid => 45 AMP + 45 Water + 45 Diphosphate + Prenol-45n teichoic acid-alanine substituted  (cytosol)
   Genes: SSME_RS09910 and SSME_RS09925 and (WP_002483818.1 or SSME_RS09915) and SSME_RS09920
   MetaNetX MNXR28649

5. Teichoic acid D-alanine substituted export
   Peptidoglycan polymer (n-1 subunits) + Prenol-45n teichoic acid-alanine substituted <=> glycerol teichoic acid (n=45), linked, D-ala substituted + Undecaprenyl phosphate  (cytosol)
   Genes: (SSME_RS10935 or SSME_RS04540) and (SSME_RS04810 or SSME_RS04545 or SSME_RS11505 or SSME_RS10930)
   MetaNetX MNXR28654

6. UDP-N-acetylglucosamine:undecaprenylphosphate N-acetylglucosamine -1-phosphate transferase, EC 2.7.8.33
   UDP-N-acetyl-alpha-D-glucosamine(2-) + Undecaprenyl phosphate => UMP + Undecaprenyl diphospho N-acetyl-glucosamine  (cytosol)
   Genes: SSME_RS10380
   MetaNetX MNXR81467

7. Minor teichoic acid synthesis (n=30)
   Water + 30 UDP-N-acetyl-D-galactosamine(2-) + 30 UDPglucose <=> minor teichoic acid (acetylgalactosamine glucose phosphate, n=30) + 30 UDP + 30 UMP  (cytosol)
   MetaNetX MNXR84311

8. phospho-N-acetylmuramoyl-pentapeptide-transferase (gamma-glutamate), EC 2.7.8.13
   UDP-N-acetylmuramoyl-L-alanyl-gamma-D-glutamyl-L-lysyl-D-alanyl-D-alanine + Undecaprenyl phosphate => Undecaprenyl-diphospho-N-acetylmuramoyl-L-alanyl-gamma-D-glutamyl-L-lysyl-D-alanyl-D-alanine + UMP  (cytosol)
   Genes: SSME_RS08470 or WP_037538575.1
   MetaNetX MNXR55822

9. UDP-N-acetylglucosamine-N-acetylmuramyl-(pentapeptide)pyrophosphoryl-undecaprenol N-acetylglucosamine transferase, EC 2.4.1.227
   Undecaprenyl-diphospho-N-acetylmuramoyl-L-alanyl-gamma-D-glutamyl-L-lysyl-D-alanyl-D-alanine + UDP-N-acetyl-alpha-D-glucosamine(2-) => proton + Undecaprenyl-diphospho-N-acetylmuramoyl-(N-acetylglucosamine)-L-alanyl-gamma-D-glutamyl-L-lysyl-D-alanyl-D-alanine + UDP  (cytosol)
   Genes: SSME_RS07220 or WP_002483295.1
   MetaNetX MNXR55984

10. glutamine synthetase (uaaGgla), EC 6.3.1.2
   ATP + Ammonium + Undecaprenyl-diphospho-N-acetylmuramoyl-(N-acetylglucosamine)-L-alanyl-gamma-D-glutamyl-L-lysyl-D-alanyl-D-alanine => ADP + proton + hydrogenphosphate + Undecaprenyl-diphospho-N-acetylmuramoyl-(N-acetylglucosamine)-L-alanyl-D-isoglutaminyl-L-lysyl-D-alanyl-D-alanine  (cytosol)
   Genes: SSME_RS07795
   MetaNetX MNXR83020

11. phospho-N-acetylmuramoyl-pentapeptide-transferase (meso-2,6-diaminopimelate), EC 2.7.8.13
   Undecaprenyl phosphate + UDP-N-acetylmuramoyl-L-alanyl-D-glutamyl-meso-2,6-diaminopimeloyl-D-alanyl-D-alanine => Undecaprenyl-diphospho-N-acetylmuramoyl-L-alanyl-D-glutamyl-meso-2,6-diaminopimeloyl-D-alanyl-D-alanine + UMP  (cytosol)
   Genes: WP_037538575.1 or SSME_RS08470
   MetaNetX MNXR4101

12. UDP-N-acetylglucosamine-N-acetylmuramyl-(pentapeptide)pyrophosphoryl-undecaprenol N-acetylglucosamine transferase, EC 2.4.1.227
   UDP-N-acetyl-alpha-D-glucosamine(2-) + Undecaprenyl-diphospho-N-acetylmuramoyl-L-alanyl-D-glutamyl-meso-2,6-diaminopimeloyl-D-alanyl-D-alanine => proton + Undecaprenyl-diphospho-N-acetylmuramoyl-(N-acetylglucosamine)-L-ala-D-glu-meso-2,6-diaminopimeloyl-D-ala-D-ala + UDP  (cytosol)
   Genes: SSME_RS07220 or WP_002483295.1
   MetaNetX MNXR55985

13. glutamine synthetase (uaagmda), EC 6.3.1.2
   ATP + Ammonium + Undecaprenyl-diphospho-N-acetylmuramoyl-(N-acetylglucosamine)-L-ala-D-glu-meso-2,6-diaminopimeloyl-D-ala-D-ala => ADP + proton + hydrogenphosphate + Undecaprenyl-diphospho-N-acetylmuramoyl-(N-acetylglucosamine)-L-alanyl-D-glutaminyl-meso-2,6-diaminopimeloyl-D-alanyl-D-alanine  (cytosol)
   Genes: SSME_RS07795
   MetaNetX MNXR83021

14. Peptidoglycan subunit synthesis
   Peptidoglycan polymer (n-1 subunits) + proton + Undecaprenyl-diphospho-N-acetylmuramoyl-(N-acetylglucosamine)-L-ala-D-glu-meso-2,6-diaminopimeloyl-D-ala-D-ala => Peptidoglycan polymer (n subunits) + Carbon dioxide + Undecaprenyl diphosphate  (cytosol)
   Genes: SSME_RS05665 or SSME_RS07085
   MetaNetX MNXR67415

15. undecaprenyl-diphosphatase, EC 3.6.1.27
   Water + Undecaprenyl diphosphate => proton + hydrogenphosphate + Undecaprenyl phosphate  (cytosol)
   Genes: WP_002483975.1 or SSME_RS10695
   MetaNetX MNXR55989

16. Teichoic acid glucose substituted export
   Peptidoglycan polymer (n-1 subunits) + Prenol-45n teichoic acid-glucose substituted <=> glycerol teichoic acid (n=45), linked, glucose substituted + Undecaprenyl phosphate  (cytosol)
   Genes: (SSME_RS10935 or SSME_RS04540) and (SSME_RS04810 or SSME_RS04545 or SSME_RS11505 or SSME_RS10930)
   MetaNetX MNXR28653

17. Teichoic acid unsubstituted export
   Peptidoglycan polymer (n-1 subunits) + Prenol-45n teichoic acid <=> glycerol teichoic acid (n=45), linked, unsubstituted + Undecaprenyl phosphate  (cytosol)
   Genes: (SSME_RS04545 or SSME_RS04810 or SSME_RS11505 or SSME_RS10930) and (SSME_RS04540 or SSME_RS10935)
   MetaNetX MNXR28652

18. Polyglycerol-phosphate alpha-glucosyltransferase
   Prenol-45n teichoic acid + 45 UDPglucose <=> 45 proton + Prenol-45n teichoic acid-glucose substituted + 45 UDP  (cytosol)
   MetaNetX MNXR80491

19. Ethanolamine ammonia-lyase, EC 4.3.1.7
   Ethanolamine => Acetaldehyde + Ammonium  (cytosol)
   Genes: SSME_RS04350 or WP_002482820.1
   Rhea 15316; KEGG R00749; MetaNetX MNXR97968

20. Ethanolamine phosphorylase, EC 4.99.1.-
   Ethanolamine + hydrogenphosphate => (2-Aminoethyl)phosphonate + Hydrogen peroxide  (cytosol)
   Genes: SSME_RS12625
   MetaNetX MNXR15609

21. glucosamine-1-phosphate N-acetyltransferase, EC 2.3.1.157
   Acetyl-CoA + D-Glucosamine 1-phosphate => N-Acetyl-D-glucosamine 1-phosphate + Coenzyme A + proton  (cytosol)
   Genes: SSME_RS11905 and SSME_RS11905
   MetaNetX MNXR2417

22. glutamine synthetase (uaaAgld), EC 6.3.1.2
   ATP + Ammonium + Undecaprenyl-diphospho-N-acetylmuramoyl-(N-acetylglucosamine)-L-alanyl-D-glutamyl-L-lysyl-D-alanyl-D-alanine => ADP + proton + hydrogenphosphate + Undecaprenyl-diphospho-N-acetylmuramoyl-(N-acetylglucosamine)-L-alanyl-D-glutaminyl-L-lysyl-D-alanyl-D-alanine  (cytosol)
   Genes: SSME_RS07795
   MetaNetX MNXR83019

23. Hexadecanoyl(palmitoyl)-glycerol-3-phosphate O-acyltransferase
   Glycerol 3-phosphate + fa6coa,Iso-C16:0 CoA Isohexadecanoyl-CoA <=> 1-hexadecanoyl-sn-glycerol 3-phosphate + Coenzyme A  (cytosol)
   Genes: WP_002483371.1 or (SSME_RS08225 and SSME_RS07605)
   MetaNetX MNXR80496

24. isoheptadecanoyl-UDP-glucosyltransferase (monoglucosyl)
   1,2-Diisoheptadecanoyl-sn-glycerol + UDPglucose <=> proton + Monoglucosyl-1,2 diisoheptadecanoylglycerol + UDP  (cytosol)
   Genes: SSME_RS09550
   MetaNetX MNXR80528

25. isoheptadecanoyl-UDP-glucosyltransferase (diglucosyl)
   Monoglucosyl-1,2 diisoheptadecanoylglycerol + UDPglucose <=> Diglucosyl-1,2 diisoheptadecanoylglycerol + proton + UDP  (cytosol)
   Genes: SSME_RS09550
   MetaNetX MNXR80519

26. isoheptadecanoyl-lipoteichoic acid synthesis (n=24), linked, unsubstituted, EC 2.7.8.12
   24 CDPglycerol + Diglucosyl-1,2 diisoheptadecanoylglycerol <=> 24 CMP + 24 proton + Isoheptadecanoyllipoteichoic acid (n=24), linked, unsubstituted  (cytosol)
   MetaNetX MNXR28749

27. Isoheptadecanoyl-lipoteichoic acid synthesis n=24 linked glucose substituted
   Isoheptadecanoyllipoteichoic acid (n=24), linked, unsubstituted + 24 UDPglucose <=> 24 proton + Isoheptadecanoyllipoteichoic acid (n=24), linked, glucose substituted + 24 UDP  (cytosol)
   MetaNetX MNXR80537

28. Isoheptadecanoyl-lipoteichoic acid synthesis n=24 unlinked D-alanine substituted
   24 D-alanine + 24 ATP + Isoheptadecanoyllipoteichoic acid (n=24), linked, unsubstituted => 24 AMP + 24 Water + Isoheptadecanoyllipoteichoic acid (n=24), linked, D-alanine substituted + 24 Diphosphate  (cytosol)
   Genes: SSME_RS09910
   MetaNetX MNXR28776

29. isoheptadecanoyl-lipoteichoic acid synthesis (n=24), linked, N-acetylglucosamine substituted, EC 2.7.8.-
   Isoheptadecanoyllipoteichoic acid (n=24), linked, unsubstituted + 24 UDP-N-acetyl-alpha-D-glucosamine(2-) <=> 24 proton + Isoheptadecanoyllipoteichoic acid (n=24), linked, N-acetyl-D-glucosamine + 24 UDP  (cytosol)
   Genes: SSME_RS10380
   MetaNetX MNXR67457

30. isopentadecanoyl-UDP-glucosyltransferase (monoglucosyl)
   1,2-Diisopentadecanoyl-sn-glycerol + UDPglucose <=> proton + Monoglucosyl-1,2 diisopentadecanoylglycerol + UDP  (cytosol)
   Genes: SSME_RS09550
   MetaNetX MNXR80531

31. isopentadecanoyl-UDP-glucosyltransferase (diglucosyl)
   Monoglucosyl-1,2 diisopentadecanoylglycerol + UDPglucose <=> Diglucosyl-1,2 diisopentadecanoylglycerol + proton + UDP  (cytosol)
   Genes: SSME_RS09550
   MetaNetX MNXR80522

32. isotetradecanoyl-UDP-glucosyltransferase (monoglucosyl)
   1,2-Diisotetradecanoyl-sn-glycerol + UDPglucose <=> proton + Monoglucosyl-1,2 diisotetradecanoylglycerol + UDP  (cytosol)
   Genes: SSME_RS09550
   MetaNetX MNXR80530

33. isotetradecanoyl-UDP-glucosyltransferase (diglucosyl)
   Monoglucosyl-1,2 diisotetradecanoylglycerol + UDPglucose <=> Diglucosyl-1,2 diisotetradecanoylglycerol + proton + UDP  (cytosol)
   Genes: SSME_RS09550
   MetaNetX MNXR80521

34. isohexadecanoyl-UDP-glucosyltransferase (monoglucosyl)
   1,2-Diisohexadecanoyl-sn-glycerol + UDPglucose <=> proton + Monoglucosyl-1,2 diisohexadecanoylglycerol + UDP  (cytosol)
   Genes: SSME_RS09550
   MetaNetX MNXR80533

35. isohexadecanoyl-UDP-glucosyltransferase (diglucosyl)
   Monoglucosyl-1,2 diisohexadecanoylglycerol + UDPglucose <=> Diglucosyl-1,2 diisohexadecanoylglycerol + proton + UDP  (cytosol)
   Genes: SSME_RS09550
   MetaNetX MNXR80524

36. Myristoyl-UDP-glucosyltransferase monoglucosyl
   1,2-Diacyl-sn-glycerol (ditetradecanoyl, n-C14:0) + UDPglucose <=> proton + Monoglucosyl-1,2 dimyristoylglycerol + UDP  (cytosol)
   Genes: SSME_RS09550
   MetaNetX MNXR80526

37. Myristoyl-UDP-glucosyltransferase diglucosyl
   Monoglucosyl-1,2 dimyristoylglycerol + UDPglucose <=> Diglucosyl-1,2 dimyristoylglycerol + proton + UDP  (cytosol)
   Genes: SSME_RS09550
   MetaNetX MNXR80517

38. phosphoglucosamine mutase, EC 5.4.2.10
   D-Glucosamine 1-phosphate <=> D-Glucosamine 6-phosphate  (cytosol)
   Genes: WP_002482671.1 or SSME_RS03575 or SSME_RS09395
   MetaNetX MNXR4183

39. Palmitoyl-UDP-glucosyltransferase monoglucosyl
   1,2-Diacyl-sn-glycerol (dihexadecanoyl, n-C16:0) + UDPglucose <=> proton + Monoglucosyl-1,2 dipalmitoylglycerol + UDP  (cytosol)
   Genes: SSME_RS09550
   MetaNetX MNXR80525

40. Palmitoyl-UDP-glucosyltransferase diglucosyl
   Monoglucosyl-1,2 dipalmitoylglycerol + UDPglucose <=> Diglucosyl-1,2 dipalmitoylglycerol + proton + UDP  (cytosol)
   Genes: SSME_RS09550
   MetaNetX MNXR80516

41. Stearoyl-glycerol-3-phosphate O-acyltransferase
   Glycerol 3-phosphate + Stearoyl-CoA (n-C18:0CoA) => 1-octadecanoyl-sn-glycerol 3-phosphate + Coenzyme A  (cytosol)
   Genes: WP_002483371.1 or (SSME_RS08225 and SSME_RS07605)
   MetaNetX MNXR92341

42. Stearoyl-UDP-glucosyltransferase monoglucosyl
   1,2-Diacyl-sn-glycerol (dioctadecanoyl, n-C18:0) + UDPglucose => proton + Monoglucosyl-1,2 distearoylglycerol + UDP  (cytosol)
   Genes: SSME_RS09550
   MetaNetX MNXR94335

43. Stearoyl-UDP-glucosyltransferase diglucosyl
   Monoglucosyl-1,2 distearoylglycerol + UDPglucose => Diglucosyl-1,2 distearoylglycerol + proton + UDP  (cytosol)
   Genes: SSME_RS09550
   MetaNetX MNXR80518

44. stearoyl-lipoteichoic acid synthesis (n=24), linked, unsubstituted, EC 2.7.8.12
   24 CDPglycerol + Diglucosyl-1,2 distearoylglycerol <=> 24 CMP + 24 proton + Stearoyllipoteichoic acid (n=24), linked, unsubstituted  (cytosol)
   MetaNetX MNXR28748

45. Stearoyl-lipoteichoic acsd synthesis n=24 linked glucose substituted
   Stearoyllipoteichoic acid (n=24), linked, unsubstituted + 24 UDPglucose <=> 24 proton + Stearoyllipoteichoic acid (n=24), linked, glucose substituted + 24 UDP  (cytosol)
   MetaNetX MNXR80536

46. Stearoyl-lipoteichoic acid synthesis n=24 unlinked D-alanine substituted
   24 D-alanine + 24 ATP + Stearoyllipoteichoic acid (n=24), linked, unsubstituted => 24 AMP + 24 Water + 24 Diphosphate + Stearoyllipoteichoic acid (n=24), linked, D-alanine substituted  (cytosol)
   Genes: SSME_RS09910
   MetaNetX MNXR28775

47. stearoyl-lipoteichoic acid synthesis (n=24), linked, N-acetylglucosamine substituted, EC 2.7.8.-
   Stearoyllipoteichoic acid (n=24), linked, unsubstituted + 24 UDP-N-acetyl-alpha-D-glucosamine(2-) <=> 24 proton + Stearoyllipoteichoic acid (n=24), linked, N-acetyl-D-glucosamine + 24 UDP  (cytosol)
   Genes: SSME_RS10380
   MetaNetX MNXR67456

48. Tetradecanoyl-CoA(myristoyl)-glycerol-3-phosphate O-acyltransferase
   Glycerol 3-phosphate + Tetradecanoyl-CoA (n-C14:0CoA) <=> 1-tetradecanoyl-sn-glycerol 3-phosphate + Coenzyme A  (cytosol)
   Genes: WP_002483371.1 or (SSME_RS07605 and SSME_RS08225)
   MetaNetX MNXR28660

49. anteisoheptadecanoyl-lipoteichoic acid synthesis (n=24), linked, unsubstituted, EC 2.7.8.12
   24 CDPglycerol + Diglucosyl-1,2 dianteisoheptadecanoylglycerol <=> Anteisoheptadecanoyllipoteichoic acid (n=24), linked, unsubstituted + 24 CMP + 24 proton  (cytosol)
   MetaNetX MNXR28750

50. Anteisoheptadecanoyl-lipoteichoic acid synthesis n=24 linked glucose substituted
   Anteisoheptadecanoyllipoteichoic acid (n=24), linked, unsubstituted + 24 UDPglucose <=> Anteisoheptadecanoyllipoteichoic acid (n=24), linked, glucose substituted + 24 proton + 24 UDP  (cytosol)
   MetaNetX MNXR80538

51. Anteisoheptadecanoyl-lipoteichoic acid synthesis n=24 unlinked D-alanine substituted
   Anteisoheptadecanoyllipoteichoic acid (n=24), linked, unsubstituted + 24 D-alanine + 24 ATP => Anteisoheptadecanoyllipoteichoic acid (n=24), linked, D-alanine substituted + 24 AMP + 24 Water + 24 Diphosphate  (cytosol)
   Genes: SSME_RS09910
   MetaNetX MNXR28777

52. anteisoheptadecanoyl-lipoteichoic acid synthesis (n=24), linked, N-acetylglucosamine substituted, EC 2.7.8.-
   Anteisoheptadecanoyllipoteichoic acid (n=24), linked, unsubstituted + 24 UDP-N-acetyl-alpha-D-glucosamine(2-) <=> Anteisoheptadecanoyllipoteichoic acid (n=24), linked, N-acetyl-D-glucosamine + 24 proton + 24 UDP  (cytosol)
   Genes: SSME_RS10380
   MetaNetX MNXR67458

53. Myristoyl-lipoteichoic acid synthesis n=24 unlinked D-alanine substituted
   24 D-alanine + 24 ATP + Myristoyllipoteichoic acid (n=24), linked, unsubstituted => 24 AMP + 24 Water + Myristoyllipoteichoic acid (n=24), linked, D-alanine substituted + 24 Diphosphate  (cytosol)
   Genes: SSME_RS09910
   MetaNetX MNXR94336

54. Palmitoyl-lipoteichoic acid synthesis n=24 unlinked D-alanine substituted
   24 D-alanine + 24 ATP + Palmitoyllipoteichoic acid (n=24), linked, unsubstituted => 24 AMP + 24 Water + Palmitoyllipoteichoic acid (n=24), linked, D-alanine substituted + 24 Diphosphate  (cytosol)
   Genes: SSME_RS09910
   MetaNetX MNXR28773

55. Anteisopentadecanoyl-lipoteichoic acid synthesis n=24 unlinked D-alanine substituted
   Anteisopentadecanoyllipoteichoic acid (n=24), linked, unsubstituted + 24 D-alanine + 24 ATP => Anteisopentadecanoyllipoteichoic acid (n=24), linked, D-alanine substituted + 24 AMP + 24 Water + 24 Diphosphate  (cytosol)
   Genes: SSME_RS09910
   MetaNetX MNXR80543

56. Isotetradecanoyl-lipoteichoic acid synthesis n=24 unlinked D-alanine substituted
   24 D-alanine + 24 ATP + Isotetradecanoyllipoteichoic acid (n=24), linked, unsubstituted => 24 AMP + 24 Water + Isotetradecanoyllipoteichoic acid (n=24), linked, D-alanine substituted + 24 Diphosphate  (cytosol)
   Genes: SSME_RS09910
   MetaNetX MNXR28778

57. Isopentadecanoyl-lipoteichoic acid synthesis n=24 unlinked D-alanine substituted
   24 D-alanine + 24 ATP + Isopentadecanoyllipoteichoic acid (n=24), linked, unsubstituted => 24 AMP + 24 Water + Isopentadecanoyllipoteichoic acid (n=24), linked, D-alanine substituted + 24 Diphosphate  (cytosol)
   Genes: SSME_RS09910
   MetaNetX MNXR28779

58. Isohexadecanoyl-lipoteichoic acid synthesis n=24 unlinked D-alanine substituted
   24 D-alanine + 24 ATP + Isohexadecanoyllipoteichoic acid (n=24), linked, unsubstituted => 24 AMP + 24 Water + Isohexadecanoyllipoteichoic acid (n=24), linked, D-alanine substituted + 24 Diphosphate  (cytosol)
   Genes: SSME_RS09910
   MetaNetX MNXR28781

59. myristoyl-lipoteichoic acid synthesis (n=24), linked, N-acetylglucosamine substituted, EC 2.7.8.-
   Myristoyllipoteichoic acid (n=24), linked, unsubstituted + 24 UDP-N-acetyl-alpha-D-glucosamine(2-) <=> 24 proton + Myristoyllipoteichoic acid (n=24), linked, N-acetyl-D-glucosamine + 24 UDP  (cytosol)
   Genes: SSME_RS10380
   MetaNetX MNXR67455

60. palmitoyl-lipoteichoic acid synthesis (n=24), linked, N-acetylglucosamine substituted, EC 2.7.8.-
   Palmitoyllipoteichoic acid (n=24), linked, unsubstituted + 24 UDP-N-acetyl-alpha-D-glucosamine(2-) <=> 24 proton + Palmitoyllipoteichoic acid (n=24), linked, N-acetyl-D-glucosamine + 24 UDP  (cytosol)
   Genes: SSME_RS10380
   MetaNetX MNXR67454

61. anteisopentadecanoyl-lipoteichoic acid synthesis (n=24), linked, N-acetylglucosamine substituted, EC 2.7.8.-
   Anteisopentadecanoyllipoteichoic acid (n=24), linked, unsubstituted + 24 UDP-N-acetyl-alpha-D-glucosamine(2-) <=> Anteisopentadecanoyllipoteichoic acid (n=24), linked, N-acetyl-D-glucosamine + 24 proton + 24 UDP  (cytosol)
   Genes: SSME_RS10380
   MetaNetX MNXR67461

62. isotetradecanoyl-lipoteichoic acid synthesis (n=24), linked, N-acetylglucosamine substituted, EC 2.7.8.-
   Isotetradecanoyllipoteichoic acid (n=24), linked, unsubstituted + 24 UDP-N-acetyl-alpha-D-glucosamine(2-) <=> 24 proton + Isotetradecanoyllipoteichoic acid (n=24), linked, N-acetyl-D-glucosamine + 24 UDP  (cytosol)
   Genes: SSME_RS10380
   MetaNetX MNXR67459

63. isopentadecanoyl-lipoteichoic acid synthesis (n=24), linked, N-acetylglucosamine substituted, EC 2.7.8.-
   Isopentadecanoyllipoteichoic acid (n=24), linked, unsubstituted + 24 UDP-N-acetyl-alpha-D-glucosamine(2-) <=> 24 proton + Isopentadecanoyllipoteichoic acid (n=24), linked, N-acetyl-D-glucosamine + 24 UDP  (cytosol)
   Genes: SSME_RS10380
   MetaNetX MNXR67460

64. isohexadecanoyl-lipoteichoic acid synthesis (n=24), linked, N-acetylglucosamine substituted, EC 2.7.8.-
   Isohexadecanoyllipoteichoic acid (n=24), linked, unsubstituted + 24 UDP-N-acetyl-alpha-D-glucosamine(2-) <=> 24 proton + Isohexadecanoyllipoteichoic acid (n=24), linked, N-acetyl-D-glucosamine + 24 UDP  (cytosol)
   Genes: SSME_RS10380
   MetaNetX MNXR67462

65. UDP-N-acetylenolpyruvoylglucosamine reductase, EC 1.1.1.158
   proton + Nicotinamide adenine dinucleotide phosphate - reduced + UDP-N-acetyl-3-O-(1-carboxyvinyl)-D-glucosamine => Nicotinamide adenine dinucleotide phosphate + UDP-N-acetylmuramate  (cytosol)
   Genes: WP_002483921.1 or SSME_RS10425
   MetaNetX MNXR55988

66. UDP-N-acetylmuramoyl-L-alanine synthetase, EC 6.3.2.8
   L-alanine + ATP + UDP-N-acetylmuramate => ADP + proton + hydrogenphosphate + UDP-N-acetylmuramoyl-L-alanine  (cytosol)
   Genes: WP_002482837.1 or SSME_RS05620
   MetaNetX MNXR55986

67. UDP-N-acetylmuramoyl-L-alanyl-D-glutamate synthetase, EC 6.3.2.9
   ATP + D-Glutamate + UDP-N-acetylmuramoyl-L-alanine => ADP + proton + hydrogenphosphate + UDP-N-acetylmuramoyl-L-alanyl-D-glutamate  (cytosol)
   Genes: SSME_RS08465 or WP_002483544.1
   MetaNetX MNXR5205

68. UDP-N-acetylmuramoyl-L-alanyl-D-glutamate:L-lysine ligase
   ATP + L-lysine + UDP-N-acetylmuramoyl-L-alanyl-D-glutamate <=> ADP + proton + hydrogenphosphate + UDP-N-acetylmuramoyl-L-alanyl-alpha-D-glutamyl-L-lysine  (cytosol)
   Genes: WP_037538378.1 or SSME_RS06635

69. UDP-N-acetylmuramoyl-L-alanyl-D-glutamyl-meso-2,6-diaminopimelate synthetase, EC 6.3.2.13
   meso-2,6-Diaminoheptanedioate + ATP + UDP-N-acetylmuramoyl-L-alanyl-D-glutamate => ADP + proton + hydrogenphosphate + UDP-N-acetylmuramoyl-L-alanyl-D-gamma-glutamyl-meso-2,6-diaminopimelate  (cytosol)
   MetaNetX MNXR5186

70. UDP-N-acetylmuramoyl-L-alanyl-D-glutamyl-meso-2,6-diaminopimeloyl-D-alanyl-D-alanine synthetase, EC 6.3.2.15
   D-Alanyl-D-alanine + ATP + UDP-N-acetylmuramoyl-L-alanyl-D-gamma-glutamyl-meso-2,6-diaminopimelate => ADP + proton + hydrogenphosphate + UDP-N-acetylmuramoyl-L-alanyl-D-glutamyl-meso-2,6-diaminopimeloyl-D-alanyl-D-alanine  (cytosol)
   Genes: WP_002482745.1
   MetaNetX MNXR5251

71. Undecaprenyl diphosphate synthase, EC 2.5.1.31
   Farnesyl diphosphate + 8 Isopentenyl diphosphate => 8 Diphosphate + Undecaprenyl diphosphate  (cytosol)
   Genes: SSME_RS08065
   MetaNetX MNXR55990

72. URFGTT, EC 2.1.1.-
   2-Octaprenyl-6-methoxy-1,4-benzoquinone + S-Adenosyl-L-methionine => 2-Octaprenyl-3-methyl-6-methoxy-1,4-benzoquinone + S-Adenosyl-L-homocysteine + proton  (cytosol)
   Genes: SSME_RS00375 or SSME_RS00930
   MetaNetX MNXR56039

Genes: SSME_RS10380, WP_002484137.1, SSME_RS11510, SSME_RS09910, SSME_RS09925, WP_002483818.1, SSME_RS09915, SSME_RS09920, WP_037538378.1, SSME_RS06635, WP_037538575.1, SSME_RS08470, SSME_RS10925, SSME_RS04350, WP_002482820.1, SSME_RS12625, SSME_RS11905, SSME_RS07795, WP_002483371.1, SSME_RS08225, SSME_RS07605, SSME_RS09550, SSME_RS05665, SSME_RS07085, WP_002482671.1, SSME_RS03575, SSME_RS09395, SSME_RS10935, SSME_RS04540, SSME_RS04810, SSME_RS04545, SSME_RS11505, SSME_RS10930, SSME_RS07220, WP_002483295.1, SSME_RS08465, WP_002483544.1, WP_002482837.1, SSME_RS05620, WP_002483921.1, SSME_RS10425, WP_002483975.1, SSME_RS10695, SSME_RS08065, WP_002482745.1, SSME_RS00375, SSME_RS00930

Subsystem: Cell wall biosynthesis